13q12 or CRYL1 copy number variation
Gallus gallus pathway, WikiPathways WP5405
This pathway was inferred from Homo sapiens pathway WP5405.gpml (WP5405_r140819) with a 100.0% conversion rate.
Classified as: disease pathway; chromosomal deletion syndrome; disease of mental health; chromosomal duplication syndrome

Deletion or duplication of the CRYL1 gene located at chromosome 13q12 (chr13:20977806-21100012 (GRCh37)) is a risk factor for psychiatric disorders (Kirov et al. 2014).

Interactions (the order is not curated; it follows the arrows of the diagram):
1. Cibacron blue inhibits CRYL1 (PMID 15809331)
2. Malonate inhibits CRYL1 (PMID 15809331)
3. L-gulonate is converted to 3-dehydro-L-gulonate (catalysed by CRYL1; Rhea 12889; PMID 15809331)

Also drawn, without a connecting line: NADH; NAD+

Genes and proteins (1): CRYL1

Metabolites: NAD+ (CHEBI:15846), Cibacron blue (PubChem-compound 172469), 3-dehydro-L-gulonate (ChEBI 57655), Malonate (CHEBI:38083), NADH (CHEBI:16908), L-gulonate (ChEBI 13115)

References:
- Ishikura S et al. (2005) Structural and functional characterization of rabbit and human L-gulonate 3-dehydrogenase. J Biochem. PMID 15809331